AGORA2 Leptotrichia goodfellowii F0264: Plant polysaccharide degradation
Organism: Leptotrichia goodfellowii F0264
4 reactions and 2 genes.
Reactions are grouped by the subsystem they have in other AGORA2 strains.

reaction | equation | compartment | EC | gene rule | PMID
a-galactosidase (stachyose) | H2O + Stachyose <-> D-Galactose + Raffinose | cytoplasm | 3.2.1.22 | HMPREF0554_RS02105 | -
Raffinose galactohydrolase | H2O + Raffinose -> D-Galactose + Sucrose | cytoplasm | 3.2.1.22 | HMPREF0554_RS02105 | -
raffinose hydrolyzing enzyme | H2O + Raffinose -> D-Fructose + Melibiose | cytoplasm | 3.2.1.26 | HMPREF0554_RS01880 | -
a-galactosidase (melibiose) | H2O + Melibiose -> D-Galactose + D-glucose | cytoplasm | 3.2.1.22 | HMPREF0554_RS02105 | -

Genes: HMPREF0554_RS02105, HMPREF0554_RS01880